A KEGG organism pathway
Organism: Erysipelothrix rhusiopathiae Fujisawa (Prokaryotes > Bacteria > other Bacillota > Erysipelothrix)
Genes are placed on KEGG's reference pathway by orthology. The organism may not use every step.

[Reactions]
  Indole-3-acetaldehyde => Indole-3-acetate. Indole-3-acetaldehyde + NAD+ + H2O <=> Indole-3-acetate + NADH + H+ (R02678, EC 1.2.1.3). Catalysed by aldehyde dehydrogenase (NAD+): aldH (ERH_1664).
  2-Oxoadipate => Glutaryl-CoA. 2-Oxoadipate + CoA + NAD+ <=> Glutaryl-CoA + CO2 + NADH + H+ (R01933, EC 1.2.1.-). Catalysed by dihydrolipoyl dehydrogenase: pdhD.1 (ERH_0441), pdhD.2 (ERH_1407).
  Acetoacetyl-CoA => Acetyl-CoA. 2 Acetyl-CoA <=> CoA + Acetoacetyl-CoA (R00238, EC 2.3.1.9). Catalysed by acetyl-CoA C-acetyltransferase: atoB (ERH_1639).
  5-Hydroxyindoleacetaldehyde => 5-Hydroxyindoleacetate. 5-Hydroxyindoleacetaldehyde + NAD+ + H2O <=> 5-Hydroxyindoleacetate + H+ + NADH (R04903, EC 1.2.1.3). Catalysed by aldehyde dehydrogenase (NAD+): aldH.

[Compounds on the reference map, across all species]
Acetyl-CoA; L-Tryptophan; Anthranilate; 2-Oxoadipate; L-Kynurenine; Indolepyruvate; Acetoacetyl-CoA; Tryptamine; Indole; Glutaryl-CoA; 3-Hydroxyanthranilate; Indole-3-acetaldehyde; 5-Hydroxy-L-tryptophan; Serotonin; Crotonoyl-CoA; Indole-3-acetate; Indole-3-ethanol; N-Acetylserotonin; 7,8-Dihydroxykynurenate; (S)-3-Hydroxybutanoyl-CoA; 7,8-Dihydro-7,8-dihydroxykynurenate; 4-(2-Aminophenyl)-2,4-dioxobutanoate; Melatonin; 4-Hydroxy-2-quinolinecarboxylic acid; 2-Aminophenol; 2-Aminophenoxazin-3-one; N-Acetylisatin; 2-Aminomuconate; N-Acetylindoxyl; Xanthurenic acid; (Indol-3-yl)acetamide; L-Formylkynurenine; 2,3-Dihydroxyindole; Indole-3-acetaldehyde oxime; 3-Indoleacetonitrile; 3-Hydroxy-L-kynurenine; (Indol-3-yl)glycolaldehyde; gamma-Oxalocrotonate; 2-Formylaminobenzaldehyde; Quinolinate; 2-Aminomuconate semialdehyde; 2-Amino-3-carboxymuconate semialdehyde; 5-Hydroxyindoleacetaldehyde; 5-Hydroxyindoleacetate; 3-Hydroxykynurenamine; 4,8-Dihydroxyquinoline; 5-Hydroxykynurenamine; 4,6-Dihydroxyquinoline; Cinnavalininate; 5-(3'-Carboxy-3'-oxopropenyl)-4,6-dihydroxypicolinate; Formyl-N-acetyl-5-methoxykynurenamine; 6-Hydroxymelatonin; 3-Methylindolepyruvate; 4-(2-Amino-3-hydroxyphenyl)-2,4-dioxobutanoate; 5-Hydroxyindolepyruvate; Formyl-5-hydroxykynurenamine; 5-Hydroxy-N-formylkynurenine; 5-Hydroxykynurenine; 4-(2-Amino-5-hydroxyphenyl)-2,4-dioxobutanoate; Formylanthranilate; 5-(2'-Formylethyl)-4,6-dihydroxypicolinate; 5-(2'-Carboxyethyl)-4,6-dihydroxypicolinate; 5-(3'-Carboxy-3'-oxopropyl)-4,6-dihydroxypicolinate; Indoxyl; 5-Methoxytryptamine; 5-Methoxyindoleacetate; 6-Hydroxykynurenate; 8-Methoxykynurenate; 3-Methoxyanthranilate; 5-Hydroxyindoleacetylglycine; 3-Methyldioxyindole; 2-Formaminobenzoylacetate; Glucobrassicin; N-Methylserotonin; N-Methyltryptamine; Skatole; Picolinic acid; Indolylmethylthiohydroximate; Indolylmethyl-desulfoglucosinolate; S-(Indolylmethylthiohydroximoyl)-L-cysteine; N-Hydroxyl-tryptamine; (R)-(Indol-3-yl)lactate; 2-Oxoindole-3-acetate; Didemethylasterriquinone D

Name of this pathway: Tryptophan metabolism - Erysipelothrix rhusiopathiae Fujisawa
KEGG pathway erh00380
Class: Metabolism > Amino acid metabolism

[Related pathways]
  Glycolysis / Gluconeogenesis; Benzoate degradation; Nicotinate and nicotinamide metabolism
